One subsystem of AGORA2 Klebsiella oxytoca ERR2221335, a genome-scale metabolic model of Klebsiella oxytoca ERR2221335, version 2.01: 33 reactions and 55 genes.
Reactions are grouped by the subsystem they have in other AGORA2 strains.

1. 5-deoxyadenosine nuclosidase
   5-Deoxyadenosine + H2O => 5-deoxyribose + Adenine  (cytoplasm)

2. acetylglutamate kinase, EC 2.7.2.8
   N-acetyl-L-glutamate(2-) + ATP => N-acetyl-L-gamma-glutamyl phosphate(3-) + ADP  (cytoplasm)
   Genes: ERR2221335.contigs.RAST.CDS.989
   MetaNetX MNXR382

3. Trans-aconitate methyltransferase, EC 2.1.1.144
   trans-Aconitate + S-Adenosyl-L-methionine => E-3-carboxy-2-pentenedioate 6-methyl ester + S-Adenosyl-L-homocysteine  (cytoplasm)
   Genes: ERR2221335.contigs.RAST.CDS.5192
   MetaNetX MNXR441

4. acetylornithine transaminase, EC 2.6.1.11
   N(2)-acetyl-L-ornithine + 2-Oxoglutarate <=> 2-acetamido-5-oxopentanoate + L-glutamate  (cytoplasm)
   Genes: ERR2221335.contigs.RAST.CDS.284
   MetaNetX MNXR30610

5. glutamate 5-kinase, EC 2.7.2.11
   ATP + L-glutamate => ADP + L-Glutamate 5-phosphate  (cytoplasm)
   Genes: ERR2221335.contigs.RAST.CDS.4628
   MetaNetX MNXR32778

6. Glutamate-5-semialdehyde dehydrogenase, reversible, EC 1.2.1.41
   L-Glutamate 5-phosphate + H+ + NADPH <=> L-Glutamate 5-semialdehyde + NADP+ + phosphate  (cytoplasm)
   Genes: ERR2221335.contigs.RAST.CDS.4629
   MetaNetX MNXR2454

7. Adenosylmethionine Decarboxylase, EC 4.1.1.50
   S-Adenosyl-L-methionine + H+ => S-Adenosylmethioninamine + CO2  (cytoplasm)
   Genes: ERR2221335.contigs.RAST.CDS.2089
   Rhea 15984; KEGG R00178; MetaNetX MNXR95455

8. allophanate hydrolase, EC 3.5.1.54
   Allophanate + H2O + 3 H+ => 2 CO2 + 2 Ammonium  (cytoplasm)
   Genes: ERR2221335.contigs.RAST.CDS.5008 or ((ERR2221335.contigs.RAST.CDS.4382 or ERR2221335.contigs.RAST.CDS.1972 or ERR2221335.contigs.RAST.CDS.1690) and (ERR2221335.contigs.RAST.CDS.4381 or ERR2221335.contigs.RAST.CDS.1689 or ERR2221335.contigs.RAST.CDS.1971))
   MetaNetX MNXR81667

9. arginine decarboxylase, EC 4.1.1.19
   L-arginine + H+ => agmatinium(2+) + CO2  (cytoplasm)
   Genes: ERR2221335.contigs.RAST.CDS.2783
   MetaNetX MNXR778

10. agmatinase, EC 3.5.3.11
   agmatinium(2+) + H2O => Putrescine + Urea  (cytoplasm)
   Genes: ERR2221335.contigs.RAST.CDS.2784 or ERR2221335.contigs.RAST.CDS.650
   MetaNetX MNXR558

11. Putrescine Transaminase, EC 2.6.1.29
   2-Oxoglutarate + Putrescine => 4-Aminobutanal + L-glutamate  (cytoplasm)
   Genes: ERR2221335.contigs.RAST.CDS.2660
   MetaNetX MNXR32288

12. urease, EC 3.5.1.5
   H2O + 2 H+ + Urea => CO2 + 2 Ammonium  (cytoplasm)
   Genes: (ERR2221335.contigs.RAST.CDS.2682 and ERR2221335.contigs.RAST.CDS.2683 and ERR2221335.contigs.RAST.CDS.2684) or (ERR2221335.contigs.RAST.CDS.2681 and ERR2221335.contigs.RAST.CDS.2680 and ERR2221335.contigs.RAST.CDS.2685 and ERR2221335.contigs.RAST.CDS.2679)
   MetaNetX MNXR84402

13. Arginine succinyltransferase, EC 2.3.1.109
   L-arginine + Succinyl-CoA => CoA + H+ + N2-Succinyl-L-arginine  (cytoplasm)
   Genes: ERR2221335.contigs.RAST.CDS.1863
   MetaNetX MNXR879

14. Succinylarginine dihydrolase, EC 2.6.1.69
   2 H2O + 2 H+ + N2-Succinyl-L-arginine => CO2 + 2 Ammonium + N2-Succinyl-L-ornithine  (cytoplasm)
   Genes: ERR2221335.contigs.RAST.CDS.1865
   MetaNetX MNXR84149

15. Succinylornithine transaminase, EC 2.6.1.81
   2-Oxoglutarate + N2-Succinyl-L-ornithine => L-glutamate + N2-Succinyl-L-glutamate 5-semialdehyde  (cytoplasm)
   Genes: ERR2221335.contigs.RAST.CDS.1862
   MetaNetX MNXR32423

16. Succinylglutamic semialdehyde dehydrogenase, EC 1.2.1.71
   H2O + NAD+ + N2-Succinyl-L-glutamate 5-semialdehyde => 2 H+ + NADH + N2-Succinyl-L-glutamate  (cytoplasm)
   Genes: ERR2221335.contigs.RAST.CDS.1864
   MetaNetX MNXR4831

17. Succinylglutamate desuccinylase, EC 3.5.1.96
   H2O + N2-Succinyl-L-glutamate => L-glutamate + Succinate  (cytoplasm)
   Genes: ERR2221335.contigs.RAST.CDS.1866
   MetaNetX MNXR32394

18. L-Erythro-4-Hydroxyglutamate:2-Oxoglutarate Aminotransferase, EC 2.6.1.1
   2-Oxoglutarate + erythro-4-hydroxy-L-glutamate(1-) => 4-hydroxy-2-oxoglutarate(2-) + L-glutamate  (cytoplasm)
   Genes: ERR2221335.contigs.RAST.CDS.228 or ERR2221335.contigs.RAST.CDS.830 or ERR2221335.contigs.RAST.CDS.1974 or ERR2221335.contigs.RAST.CDS.1751 or ERR2221335.contigs.RAST.CDS.423 or ERR2221335.contigs.RAST.CDS.720 or ERR2221335.contigs.RAST.CDS.2733 or ERR2221335.contigs.RAST.CDS.425 or ERR2221335.contigs.RAST.CDS.4464 or ERR2221335.contigs.RAST.CDS.4805 or ERR2221335.contigs.RAST.CDS.1548 or ERR2221335.contigs.RAST.CDS.4375 or ERR2221335.contigs.RAST.CDS.4446 or ERR2221335.contigs.RAST.CDS.613
   MetaNetX MNXR33771

19. 2-dehydro-3-deoxy-phosphogluconate aldolase, EC 4.1.2.14
   4-hydroxy-2-oxoglutarate(2-) <=> glyoxylate + Pyruvate  (cytoplasm)
   Genes: ERR2221335.contigs.RAST.CDS.2487 and (ERR2221335.contigs.RAST.CDS.3469 or ERR2221335.contigs.RAST.CDS.2487)
   MetaNetX MNXR1487

20. gamma-glutamyl-gamma aminobutyric acid dehydrogenase, EC 1.2.1.-
   gamma-glutamyl-gamma-butyraldehyde + H2O + NADP+ <=> gamma-glutamyl-gamma aminobutyric acid + 2 H+ + NADPH  (cytoplasm)
   Genes: ERR2221335.contigs.RAST.CDS.3918
   MetaNetX MNXR2598

21. Gamma-glutamyl-gamma aminobutyric acid dehydrogenase, NAD, EC 1.2.1.-
   gamma-glutamyl-gamma-butyraldehyde + H2O + NAD+ <=> gamma-glutamyl-gamma aminobutyric acid + 2 H+ + NADH  (cytoplasm)
   Genes: ERR2221335.contigs.RAST.CDS.3918
   MetaNetX MNXR85589

22. methylthioadenosine nucleosidase, EC 3.2.2.16
   5-Methylthioadenosine + H2O => 5-Methylthio-D-ribose + Adenine  (cytoplasm)
   Genes: ERR2221335.contigs.RAST.CDS.2030 and ERR2221335.contigs.RAST.CDS.2030
   MetaNetX MNXR3638

23. 5-methylthioribose kinase, EC 2.7.1.100
   5-Methylthio-D-ribose + ATP => 5-Methylthio-5-deoxy-D-ribose 1-phosphate + ADP + H+  (cytoplasm)
   Genes: ERR2221335.contigs.RAST.CDS.1587
   MetaNetX MNXR3651

24. 5-Methylthioribose-1-Phosphate Isomerase, EC 5.3.1.23
   5-Methylthio-5-deoxy-D-ribose 1-phosphate <=> 5-Methylthio-5-deoxy-D-ribulose 1-phosphate  (cytoplasm)
   Genes: ERR2221335.contigs.RAST.CDS.1588
   Rhea 19992; KEGG R04420; MetaNetX MNXR101759

25. 5-Methylthio-5-Deoxy-D-Ribulose 1-Phosphate Dehydratase, EC 4.2.1.109
   5-Methylthio-5-deoxy-D-ribulose 1-phosphate => 2,3-diketo-5-methylthio-1-phosphopentane + H2O  (cytoplasm)
   Genes: ERR2221335.contigs.RAST.CDS.1596
   Rhea 15552; KEGG R07392; MetaNetX MNXR101445

26. L-ProlineNADP+ 5-oxidoreductase, EC 1.5.1.2
   NADP+ + L-proline <=> 1-Pyrroline-5-carboxylate + 2 H+ + NADPH  (cytoplasm)
   Genes: ERR2221335.contigs.RAST.CDS.4557 or ERR2221335.contigs.RAST.CDS.5164
   MetaNetX MNXR7299

27. L-ProlineNAD+ 5-Oxidoreductase, EC 1.5.1.2, 1.5.99.8
   NAD+ + L-proline => 1-Pyrroline-5-carboxylate + 2 H+ + NADH  (cytoplasm)
   Genes: ERR2221335.contigs.RAST.CDS.5164 or ERR2221335.contigs.RAST.CDS.4557
   Rhea 14108; KEGG R01248; MetaNetX MNXR102303

28. Proline Dehydrogenase, EC 1.5.-.-, 1.5.99.8
   FAD + L-proline => 1-Pyrroline-5-carboxylate + FADH2 + H+  (cytoplasm)
   Genes: ERR2221335.contigs.RAST.CDS.3896
   KEGG R10507; MetaNetX MNXR103187

29. Proline dehydrogenase (trans-4-Hydroxy-L-proline), EC 1.5.99.8
   trans-4-hydroxy-L-proline + FAD <=> L-1-Pyrroline-3-hydroxy-5-carboxylate + FADH2 + H+  (cytoplasm)
   Genes: ERR2221335.contigs.RAST.CDS.3896
   MetaNetX MNXR85051

30. Glutathionylspermidine amidase, EC 3.5.1.78
   Glutathionylspermidine + H2O => Reduced glutathione + Spermidine  (cytoplasm)
   Genes: ERR2221335.contigs.RAST.CDS.2732
   MetaNetX MNXR2822

31. Glutathionylspermidine synthetase, EC 6.3.1.8
   ATP + Reduced glutathione + Spermidine => ADP + Glutathionylspermidine + H+ + phosphate  (cytoplasm)
   Genes: ERR2221335.contigs.RAST.CDS.2732
   MetaNetX MNXR2823

32. Spermidine acetyltransferase, EC 2.3.1.57
   Acetyl-CoA + Spermidine => N(1)-acetylspermidinium(2+) + CoA + H+  (cytoplasm)
   Genes: ERR2221335.contigs.RAST.CDS.5258
   MetaNetX MNXR104491

33. Spermidine acetyltransferase (N8), EC 2.3.1.57, 2.6.1.29
   Acetyl-CoA + Spermidine => CoA + H+ + N(8)-acetylspermidinium(2+)  (cytoplasm)
   Genes: ERR2221335.contigs.RAST.CDS.5258
   MetaNetX MNXR104492

Subsystem: Arginine and proline metabolism